germacrene biosynthesis

Organism: Brassica oleracea var. oleracea
Source: Boleracea_oleraceaCyc enzyme list, placed on PMN pathways by enzyme name (computationally predicted pathway/genome database)

Identifier: PWY-5733
Synonyms: germacrene pathway
Pathway class: Sesquiterpenoid Biosynthesis
Linked pathways: germacrene A -> costunolide biosynthesis I; (2E,6E)-farnesyl diphosphate -> trans, trans-farnesyl diphosphate biosynthesis
Expected taxonomic range: Magnoliopsida
Expected taxonomic range: Magnoliopsida
References: PMID 14756770, 16839518, 9701594, 12127586, 9482865, 12031443

Summary (from the reference record of this pathway):
Germacrenes are the bitter sesquiterpene olefins produced by a number of plants as compounds that possess antifeedant, antimicrobial and insecticidal properties and they are also insect pheromones. There are 4 known types of germacrenes, germacrene A, (E,E)-germacrene B, germacrene C, (-)-germacrene D, which are unstable due to their susceptibility to proton-induced cyclization towards α-selinen and β-selinene [PMID 9701594]. Most of these compounds can exist as enantiomers. germacrene A is postulated to be an intermediate bound to sesquiterpene cyclase in biosynthesis of patchoulol, aristolochene, capsidiol and vetispiradiene. (-)-germacrene D role in insect response studies shows that, the insect neurons targetting this compound, is highly selective for it amongst a host of similar compounds and conveys the significance of compounds as biological signals to the insects. Germacrene synthases, the specific sesquiterpene synthase that cyclizes (2E,6E)-farnesyl diphosphate into germacrenes have been isolated from a number of plants including, Solidago canadensis [PMID 12127586], Solanum lycopersicum [PMID 9482865], Lactuca sativa [PMID 12031443] and others. The enantiomeric-specific synthases produce different enantiomeric products [PMID 16839518]. The biosynthesis of these compounds involves stereoselective oxidizing enzymes that might be useful as catalysts in organic syntheses [PMID 9701594]. Active site modification and mutagenesis studies show that subtle changes in the active site residues are necessary for carrying out the synthesis of enantiomeric germacrenes [PMID 12127586].

Reaction steps:
1. (2E,6E)-farnesyl diphosphate => (E,E)-germacrene B + diphosphate (EC 4.2.3.71; RXN-8553)
   no enzyme is linked to this step in the database
2. (2E,6E)-farnesyl diphosphate => germacrene C + diphosphate (EC 4.2.3.60; RXN-8561)
   no enzyme is linked to this step in the database
3. (2E,6E)-farnesyl diphosphate => (-)-germacrene D + diphosphate (EC 4.2.3.75; RXN-8562)
   no enzyme is linked to this step in the database
4. (2E,6E)-farnesyl diphosphate => (+)-germacrene D + diphosphate (EC 4.2.3.77; RXN-8939)
   no enzyme is linked to this step in the database
5. (2E,6E)-farnesyl diphosphate => (+)-(R)-germacrene-A + diphosphate (EC 4.2.3.23; RXN-11527)
   enzyme: germacrene A synthase, encoded by Bo3g159880, Bo2g038920

Genes (2): Bo3g159880, Bo2g038920
